DNA replication in Fructilactobacillus lindneri DSM 20690 = JCM 11027

Class: Genetic information processing. Proteins placed by automatic annotation (unreviewed entries).

Member: ribonucleoside-diphosphate reductase (EC 1.17.4.1). Genes: IV52_GL000732 (A0A0R2JQC8), IV52_GL000733 (A0A0R2JWG1)
  a 2'-deoxyribonucleoside 5'-diphosphate + [thioredoxin]-disulfide + H2O = a ribonucleoside 5'-diphosphate + [thioredoxin]-dithiol [RHEA:23252]
